Threonine biosynthesis in Novisyntrophococcus fermenticellae JN500902

Genome GCF_018866245.1 (Clostridia); 2 of 3 orthologous groups present.

- SrkA, Homoserine kinase (COG2334; EC 2.7.1.39): KNL20_RS14455 (WP_230398432.1, 375 aa)
- ThrC, Threonine synthase (COG0498; EC 4.2.3.1): KNL20_RS07885 (WP_230397240.1, 496 aa)
Not found in this genome: ThrB (COG0083)
